# Biosynthesis of various siderophores - Xanthomonas vesicatoria
KEGG pathway xve00975
Organism: Xanthomonas vesicatoria (Prokaryotes > Bacteria > other Gammaproteobacteria > Xanthomonas)
Projected from a reference pathway through KEGG orthologs, so not all of it need apply to this organism.
Class: Metabolism > Biosynthesis of other secondary metabolites

## Genes
* BJD12_06745: iron transporter [K28704; EC 6.3.2.-]
* BJD12_06750: diaminopimelate decarboxylase [K28705; EC 4.1.1.-]
